A KEGG organism pathway
Organism: Methanothermobacter wolfeii (Prokaryotes > Archaea > Methanobacteriota > Methanothermobacter)
Derived from the reference map by orthology, which does not show that the pathway is active here.

Genes:
- secY (MWSIV6_0479): Protein translocase subunit SecY {ECO:0000255|HAMAP-Rule:MF_01465} [K03076]
- secD (MWSIV6_1225): Protein-export membrane protein SecD {ECO:0000255|HAMAP-Rule:MF_01463} [K03072]
- secF (MWSIV6_1224): Protein-export membrane protein SecF {ECO:0000255|HAMAP-Rule:MF_01464} [K03074]
- srp54 (MWSIV6_1710): Signal recognition particle 54 kDa protein {ECO:0000255|HAMAP-Rule:MF_00306} [K03106; EC 3.6.5.4]
- ftsY (MWSIV6_0154): Signal recognition particle receptor FtsY [K03110]
- secE (MWSIV6_0215): Protein translocase subunit SecE [K07342]
- srp19 (MWSIV6_0579): Signal recognition particle 19 kDa protein {ECO:0000255|HAMAP-Rule:MF_00305} [K03105]
- arsA (MWSIV6_0051): Arsenic-transporting ATPase [K01551; EC 7.3.2.7, 7.3.-.-]
- MWSIV6_1826: putative protein MJ0260 [K13280; EC 3.4.21.89]

Name of this pathway: Protein export - Methanothermobacter wolfeii
KEGG pathway mwo03060
Class: Genetic Information Processing > Folding, sorting and degradation

The protein export is the active transport of proteins from the cytoplasm to the exterior of the cell, or to the periplasmic compartment in Gram-negative bacteria. The sec dependent pathway is the general protein export system that transports newly synthesized proteins into or across the cell membrane. The translocation channel is formed from a conserved trimeric membrane protein complex, called the Sec61/SecY complex. The twin-arginine translocation (Tat) pathway is another protein transport system that transports folded proteins in bacteria, archaea, and chloroplasts. Many Tat systems comprise three functionally different membrane proteins, TatA, TatB, and TatC, but TatA and TatE seem to have overlapping functions, with TatA having by far the more important role.
